Organism: Leifsonia shinshuensis. Proteins placed by automatic annotation (unreviewed entries).

Sub-pathway: GMP from XMP (L-Gln route)
Step 1 of 1: GMP synthase (glutamine-hydrolyzing) (EC 6.3.5.2). Genes: guaA (HNR13_001386, A0A853CRY3)
  XMP + L-glutamine + ATP + H2O = GMP + L-glutamate + AMP + diphosphate + 2 H(+) [RHEA:11680]

Pathway: GMP biosynthesis (purine metabolism) in Leifsonia shinshuensis.
